One subsystem of EMBL GEMs Moraxella porci DSM 25326 CCUG 54912, a genome-scale metabolic model of Moraxella porci DSM 25326 CCUG 54912: 4 reactions and 2 genes.
The model file names no subsystems; reactions are grouped by the subsystem or pathway that their identifiers have in BiGG, VMH, KEGG or MetaCyc, so a group may be only a fragment of its pathway.

- 4-Amino-5-hydroxymethyl-2-methylpyrimidine + CTP => 4-Amino-2-methyl-5-phosphomethylpyrimidine + CDP + H+ in the cytosol. Hydroxymethylpyrimidine kinase (CTP), encoded by WP_078317678.1.
- 4-Amino-5-hydroxymethyl-2-methylpyrimidine + UTP => 4-Amino-2-methyl-5-phosphomethylpyrimidine + H+ + UDP in the cytosol. Hydroxymethylpyrimidine kinase (UTP), encoded by WP_078317678.1.
- 4-Amino-5-hydroxymethyl-2-methylpyrimidine + GTP => 4-Amino-2-methyl-5-phosphomethylpyrimidine + GDP + H+ in the cytosol. Hydroxymethylpyrimidine kinase (GTP), encoded by WP_078317678.1.
- D-4'-Phosphopantothenate + CTP + L-Cysteine => N-((R)-4-Phosphopantothenoyl)-L-cysteine + CDP + H+ + Phosphate in the cytosol. Phosphopantothenate-cysteine ligase (EC 6.3.2.5), encoded by WP_078316711.1.

Subsystem: Vitamins and Cofactor Biosynthesis